Organism: Tamilnaduibacter salinus. Proteins placed by automatic annotation (unreviewed entries).

Member: diacylglycerol O-acyltransferase (EC 2.3.1.20). Genes: CF392_15475 (A0A2A2I0F8), CF392_10490 (A0A2A2I260), CF392_11420 (A0A2A2I2J9), CF392_05240 (A0A2A2I4U9), CF392_03725 (A0A2A2I563)
  an acyl-CoA + a 1,2-diacyl-sn-glycerol = a triacyl-sn-glycerol + CoA [RHEA:10868]

Pathway: triacylglycerol biosynthesis (glycerolipid metabolism) in Tamilnaduibacter salinus.
